A KEGG organism pathway
Organism: Candidatus Methylacidiphilum fumarolicum (Prokaryotes > Bacteria > Verrucomicrobiota > Methylacidiphilum)
Derived from the reference map by orthology, which does not show that the pathway is active here.

Reactions:
Oxaloacetate + Propanoyl-CoA <=> 2-Methylcitrate. 2-Methylcitrate + CoA <=> Propanoyl-CoA + Oxaloacetate + H2O (R00931, EC 2.3.3.5). Catalysed by 2-methylcitrate synthase: prpC (MFUM_2120).
2-Methylcitrate => (Z)-But-2-ene-1,2,3-tricarboxylate. 2-Methylcitrate <=> (Z)-But-2-ene-1,2,3-tricarboxylate + H2O (R04424, EC 4.2.1.79). Catalysed by 2-methylcitrate dehydratase: mmgE (MFUM_0800).
(Z)-But-2-ene-1,2,3-tricarboxylate <=> (2S,3R)-3-Hydroxybutane-1,2,3-tricarboxylate. (2S,3R)-3-Hydroxybutane-1,2,3-tricarboxylate <=> (Z)-But-2-ene-1,2,3-tricarboxylate + H2O (R04425, EC 4.2.1.99). Catalysed by aconitate hydratase A / 2-methylisocitrate dehydratase: acnA (MFUM_1227).
(2S,3R)-3-Hydroxybutane-1,2,3-tricarboxylate <=> Succinate. (2S,3R)-3-Hydroxybutane-1,2,3-tricarboxylate <=> Pyruvate + Succinate (R00409, EC 4.1.3.30). Catalysed by isocitrate/methylisocitrate lyase: aceA (MFUM_1085).
Propanoyl-CoA <=> Propionyladenylate. Propionyladenylate + CoA <=> AMP + Propanoyl-CoA (R00926, EC 6.2.1.1). Catalysed by acetyl-CoA synthetase: acsA (MFUM_2288).
Propionyladenylate <=> Propanoate. ATP + Propanoate <=> Diphosphate + Propionyladenylate (R01354, EC 6.2.1.1). Catalysed by acetyl-CoA synthetase: acsA.
Enzyme N6-(dihydrolipoyl)lysine => Enzyme N6-(lipoyl)lysine. Enzyme N6-(dihydrolipoyl)lysine + NAD+ <=> Enzyme N6-(lipoyl)lysine + NADH + H+ (R07618, EC 1.8.1.4). Catalysed by dihydrolipoyl dehydrogenase: lpd (MFUM_0078), lpd (MFUM_1192), lpd (MFUM_1417).
Propanoate <=> Propanoyl phosphate. ATP + Propanoate <=> ADP + Propanoyl phosphate (R01353, EC 2.7.2.1). Catalysed by acetate kinase: ackA (MFUM_2152).
beta-Alanine <=> 3-Oxopropanoate. beta-Alanine + 2-Oxoglutarate <=> 3-Oxopropanoate + L-Glutamate (R00908, EC 2.6.1.19). Catalysed by 4-aminobutyrate aminotransferase / (S)-3-amino-2-methylpropionate transaminase / 5-aminovalerate transaminase: gabT (MFUM_1198).
Acetyl-CoA => Malonyl-CoA. ATP + Acetyl-CoA + HCO3- <=> ADP + Orthophosphate + Malonyl-CoA (R00742, EC 6.4.1.2). Catalysed by acetyl-CoA carboxylase, biotin carboxylase subunit: accC (MFUM_2090); acetyl-CoA carboxylase carboxyl transferase subunit alpha: accA (MFUM_0844); acetyl-CoA carboxylase carboxyl transferase subunit beta: accD (MFUM_0825); acetyl-CoA carboxylase biotin carboxyl carrier protein: MFUM_0855.
Succinate <=> Succinyl-CoA. ATP + Succinate + CoA <=> ADP + Orthophosphate + Succinyl-CoA (R00405, EC 6.2.1.5). Catalysed by succinyl-CoA synthetase alpha subunit: sucD (MFUM_1246); succinyl-CoA synthetase beta subunit: sucC (MFUM_1245).

The pathway described above: Propanoate metabolism - Candidatus Methylacidiphilum fumarolicum
KEGG pathway mfh00640
Class: Metabolism > Carbohydrate metabolism

Modules complete in this genome:
Methylcitrate cycle (M00982)
